Organism: Rivularia PCC 7116, genome GCF_000316665.1 (Cyanobacteriota); 7 of 8 orthologous groups of one pathway present.

- UbiE, Ubiquinone/menaquinone biosynthesis C-methylase UbiE/MenG (COG2226): RIV7116_RS02995 (WP_015116788.1, 255 aa), RIV7116_RS03000 (WP_015116789.1, 259 aa), RIV7116_RS03260 (WP_044290734.1, 214 aa), RIV7116_RS04340 (WP_015117045.1, 322 aa), RIV7116_RS07880 (WP_015117761.1, 277 aa), RIV7116_RS07930 (WP_232435773.1, 231 aa), RIV7116_RS08475 (WP_015117878.1, 197 aa), RIV7116_RS08545 (WP_015117892.1, 209 aa), RIV7116_RS10070 (WP_015118193.1, 357 aa), RIV7116_RS10125 (WP_015118204.1, 248 aa), RIV7116_RS10845 (WP_015118342.1, 204 aa), RIV7116_RS13865 (WP_015118929.1, 271 aa), RIV7116_RS13890 (WP_015118934.1, 274 aa), RIV7116_RS13905 (WP_015118937.1, 298 aa), RIV7116_RS13920 (WP_232435798.1, 299 aa), RIV7116_RS14230 (WP_015118989.1, 328 aa), RIV7116_RS14510 (WP_015119045.1, 207 aa), RIV7116_RS15865 (WP_015119313.1, 352 aa), RIV7116_RS16325 (WP_015119401.1, 253 aa), RIV7116_RS18535 (WP_157229299.1, 340 aa), RIV7116_RS18650 (WP_015119862.1, 441 aa), RIV7116_RS19720 (WP_044292074.1, 281 aa), RIV7116_RS21495 (WP_015120422.1, 295 aa), RIV7116_RS21930 (WP_015120509.1, 217 aa), RIV7116_RS25075 (WP_232435723.1, 235 aa), RIV7116_RS25325 (WP_015121180.1, 262 aa), RIV7116_RS26155 (WP_015121340.1, 229 aa), RIV7116_RS27435 (WP_015121590.1, 308 aa), RIV7116_RS27810 (WP_015121662.1, 244 aa), RIV7116_RS28635 (WP_015121824.1, 472 aa), RIV7116_RS28770 (WP_015121851.1, 236 aa), RIV7116_RS29620 (WP_015122027.1, 260 aa), RIV7116_RS31075 (WP_015122309.1, 259 aa), RIV7116_RS31365 (WP_044291298.1, 207 aa), RIV7116_RS32400 (WP_015122577.1, 281 aa), RIV7116_RS33585 (WP_015116634.1, 257 aa)
- CypX, Cytochrome P450 (COG2124; EC 1.14.14.46): RIV7116_RS02990 (WP_015116787.1, 486 aa), RIV7116_RS07185 (WP_015117622.1, 512 aa), RIV7116_RS10330 (WP_015118246.1, 454 aa), RIV7116_RS12190 (WP_015118600.1, 445 aa), RIV7116_RS14425 (WP_015119028.1, 441 aa), RIV7116_RS14450 (WP_015119033.1, 455 aa), RIV7116_RS17885 (WP_044291023.1, 459 aa), RIV7116_RS18245 (WP_015119781.1, 464 aa), RIV7116_RS21745 (WP_015120471.1, 426 aa), RIV7116_RS21755 (WP_015120473.1, 419 aa), RIV7116_RS21760 (WP_015120474.1, 415 aa), RIV7116_RS25330 (WP_015121181.1, 451 aa), RIV7116_RS26660 (WP_015121436.1, 415 aa), RIV7116_RS29155 (WP_015121928.1, 446 aa), RIV7116_RS29430 (WP_015121986.1, 448 aa), RIV7116_RS32050 (WP_015122506.1, 452 aa)
  a C2-C8-saturated long-chain fatty acyl-[ACP] + 2 reduced [flavodoxin] + 3 O2 = 6-carboxyhexanoyl-[ACP] + a fatty aldehyde + 2 oxidized [flavodoxin] + 3 H2O + 3 H(+)
- BioF, 7-keto-8-aminopelargonate synthetase (COG0156; EC 2.3.1.47): RIV7116_RS10010 (WP_015118180.1, 406 aa), RIV7116_RS28565 (WP_232435731.1, 433 aa), RIV7116_RS29480 (WP_015121997.1, 387 aa), RIV7116_RS34770 (WP_015117767.1, 764 aa)
  6-carboxyhexanoyl-[ACP] + L-alanine + H(+) = (8S)-8-amino-7-oxononanoate + holo-[ACP] + CO2
- BioA, Adenosylmethionine-8-amino-7-oxononanoate aminotransferase (COG0161; EC 2.6.1.62): RIV7116_RS30800 (WP_015122256.1, 425 aa), RIV7116_RS34285 (WP_052330859.1, 89 aa), RIV7116_RS36115 (WP_157229343.1, 54 aa)
  (8S)-8-amino-7-oxononanoate + S-adenosyl-L-methionine = S-adenosyl-4-methylsulfanyl-2-oxobutanoate + (7R,8S)-7,8-diammoniononanoate
- BioD, Dethiobiotin synthetase (COG0132; EC 6.3.3.3): RIV7116_RS31685 (WP_015122432.1, 246 aa)
  (7R,8S)-7,8-diammoniononanoate + CO2 + ATP = (4R,5S)-dethiobiotin + ADP + phosphate + 3 H(+)
- BioB, Biotin synthase (COG0502; EC 2.8.1.6): RIV7116_RS10390 (WP_015118259.1, 333 aa)
  (4R,5S)-dethiobiotin + (sulfur carrier)-SH + 2 reduced [2Fe-2S]-[ferredoxin] + 2 S-adenosyl-L-methionine = (sulfur carrier)-H + biotin + 2 5'-deoxyadenosine + 2 L-methionine + 2 oxidized [2Fe-2S]-[ferredoxin]
- BirA2, Biotin-protein ligase (COG0340; EC 6.3.4.15): RIV7116_RS05600 (WP_015117304.1, 271 aa)
  biotin + L-lysyl-[protein] + ATP = N(6)-biotinyl-L-lysyl-[protein] + AMP + diphosphate + H(+)
Not found in this genome: BioW (COG1424)

Pathway or system: Biotin biosynthesis.
